# Redox homeostasis > ascorbate-based redox regulation > ascorbate metabolism > L-gulose and D-gluconorate biosynthesis pathways

Organism: Marchantia polymorpha
Source: MapMan bin assignment (PLAZA 5.0)

Redox homeostasis > ascorbate-based redox regulation > ascorbate metabolism > L-gulose and D-gluconorate biosynthesis pathways > L-gulono-1,4-lactone oxidase (GULLO) (5):
Mapoly0011s0042, Mapoly0027s0065, Mapoly0097s0030, Mapoly1294s0001, Mapoly2307s0001

Identifier: 10.5.6.2
Parent bin: Redox homeostasis > ascorbate-based redox regulation > ascorbate metabolism
Child terms with annotated genes: Redox homeostasis > ascorbate-based redox regulation > ascorbate metabolism > L-gulose and D-gluconorate biosynthesis pathways > L-gulono-1,4-lactone oxidase (GULLO) (5)
